Organism: Helicobacter cetorum MIT 99-5656. Proteins placed by automatic annotation (unreviewed entries).

Sub-pathway: GMP from XMP (L-Gln route)
Step 1 of 1: GMP synthase (glutamine-hydrolyzing) (EC 6.3.5.2). Genes: guaA (HCD_02605, I0ERH0)
  XMP + L-glutamine + ATP + H2O = GMP + L-glutamate + AMP + diphosphate + 2 H(+) [RHEA:11680]

Pathway: GMP biosynthesis (purine metabolism) in Helicobacter cetorum MIT 99-5656.
